A KEGG organism pathway
Organism: Methylocaldum marinum (Prokaryotes > Bacteria > other Gammaproteobacteria > Methylocaldum)
Derived from the reference map by orthology, which does not show that the pathway is active here.

Reactions
  3-Oxo-OPC8-CoA => OPC6-CoA. OPC6-CoA + Acetyl-CoA <=> CoA + 3-Oxo-OPC8-CoA (R07891, EC 2.3.1.16). Catalysed by acetyl-CoA acyltransferase: sS8_4055.
  3-Oxo-OPC6-CoA => OPC4-CoA. OPC4-CoA + Acetyl-CoA <=> CoA + 3-Oxo-OPC6-CoA (R07895, EC 2.3.1.16). Catalysed by acetyl-CoA acyltransferase: sS8_4055.
  3-Oxo-OPC4-CoA => (+)-7-Isojasmonic acid CoA. (+)-7-Isojasmonic acid CoA + Acetyl-CoA <=> CoA + 3-Oxo-OPC4-CoA (R07899, EC 2.3.1.16). Catalysed by acetyl-CoA acyltransferase: sS8_4055.

Name of this pathway: alpha-Linolenic acid metabolism - Methylocaldum marinum
KEGG pathway mmai00592
Class: Metabolism > Lipid metabolism
